Organism: Barrientosiimonas humi. Proteins placed by automatic annotation (unreviewed entries).

Member: phenylacetate--CoA ligase (EC 6.2.1.30). Genes: FB554_3212 (A0A542WZE4)
  2-phenylacetate + ATP + CoA = phenylacetyl-CoA + AMP + diphosphate [RHEA:20956]

Pathway: phenylacetate degradation (aromatic compound metabolism) in Barrientosiimonas humi.
